MapMan bin: RNA processing > RNA surveillance > exosome complex > associated co-factor activities > regulatory cofactor (RIPR)
Species: Oryza brachyantha
Database: MapMan bin assignment (PLAZA 5.0)
Identifier: 16.4.1.2.8
Parent bin: RNA processing > RNA surveillance > exosome complex > associated co-factor activities

Genes assigned to this bin (1):
- LOC102721553 (uncharacterized LOC102721553)
